L-arginine biosynthesis in Tractidigestivibacter scatoligenes

Class: Amino-acid biosynthesis. Proteins placed by automatic annotation (unreviewed entries).

Sub-pathway: N(2)-acetyl-L-ornithine from L-glutamate
Step 1 of 4: amino-acid N-acetyltransferase (EC 2.3.1.1); glutamate N-acetyltransferase (EC 2.3.1.35). Genes: argJ (AUL39_09885, A0A100YUM8)
  L-glutamate + acetyl-CoA = N-acetyl-L-glutamate + CoA + H(+) [RHEA:24292]
  N(2)-acetyl-L-ornithine + L-glutamate = N-acetyl-L-glutamate + L-ornithine [RHEA:15349]
Step 2 of 4: acetylglutamate kinase (EC 2.7.2.8). Genes: argB (AUL39_09880, A0A117J3W2)
  N-acetyl-L-glutamate + ATP = N-acetyl-L-glutamyl 5-phosphate + ADP [RHEA:14629]
Step 3 of 4: N-acetyl-gamma-glutamyl-phosphate reductase (EC 1.2.1.38). Genes: argC (AUL39_09890, A0A117J485)
  N-acetyl-L-glutamate 5-semialdehyde + phosphate + NADP(+) = N-acetyl-L-glutamyl 5-phosphate + NADPH + H(+) [RHEA:21588]

Sub-pathway: carbamoyl phosphate from bicarbonate
Step 1 of 1: carbamoyl-phosphate synthase (glutamine-hydrolyzing) (EC 6.3.5.5). Genes: carA (AUL39_05920, A0A117J4K0)
  hydrogencarbonate + L-glutamine + 2 ATP + H2O = carbamoyl phosphate + L-glutamate + 2 ADP + phosphate + 2 H(+) [RHEA:18633]
  L-glutamine + H2O = L-glutamate + NH4(+) [RHEA:15889]
Step 1 of 1: carbamoyl-phosphate synthase (glutamine-hydrolyzing) (EC 6.3.5.5); carbamoyl-phosphate synthase (ammonia) (EC 6.3.4.16). Genes: carB (AUL39_05915, A0A100YVN4)
  hydrogencarbonate + L-glutamine + 2 ATP + H2O = carbamoyl phosphate + L-glutamate + 2 ADP + phosphate + 2 H(+) [RHEA:18633]
  hydrogencarbonate + NH4(+) + 2 ATP = carbamoyl phosphate + 2 ADP + phosphate + 2 H(+) [RHEA:18029]

Sub-pathway: L-arginine from L-ornithine and carbamoyl phosphate
Step 2 of 3: argininosuccinate synthase (EC 6.3.4.5). Genes: argG (AUL39_00730, A0A100YWW0)
  L-citrulline + L-aspartate + ATP = 2-(N(omega)-L-arginino)succinate + AMP + diphosphate + H(+) [RHEA:10932]
Step 3 of 3: argininosuccinate lyase (EC 4.3.2.1). Genes: argH (AUL39_00735, A0A100YWD0)
  2-(N(omega)-L-arginino)succinate = fumarate + L-arginine [RHEA:24020]

Not placed at a step:
Other members. Genes: argR (AUL39_08150, A0A100YUZ1)
